AGORA2 Corynebacterium provencense DSM 101074: Aminosugar metabolism
Organism: Corynebacterium provencense DSM 101074
7 reactions and 4 genes.

- D-Fructose 6-phosphate + L-glutamine -> D-Glucosamine 6-phosphate + L-glutamate in the cytosol. Glutamine-Fructose-6-Phosphate Transaminase (EC 2.6.1.16), encoded by BN3906_RS03045. MetaNetX MNXR100107.
- N-Acetyl-D-glucosamine 1-phosphate + H+ + UTP -> Diphosphate + UDP-N-acetyl-alpha-D-glucosamine(2-) in the cytosol. UDP-N-Acetylglucosamine Diphosphorylase (EC 2.7.7.23), encoded by BN3906_RS01895 and BN3906_RS01895. MetaNetX MNXR105033.
- UDP-N-acetyl-alpha-D-glucosamine(2-) <-> UDP-N-acetyl-D-mannosamine in the cytosol. UDP-N-acetylglucosamine 2-epimerase (EC 5.1.3.14), no gene assigned. MetaNetX MNXR55976.
- UDP-N-acetyl-D-mannosamine + Undecaprenyl diphospho N-acetyl-glucosamine <-> N-Acetyl-beta-D-mannosaminyl-1,4-N-acetyl-D- glucosaminyldiphosphoundecaprenol + H+ + UDP in the cytosol. beta-1,4-N-acetylmannosaminyltransferase (EC 2.4.1.187), no gene assigned. MetaNetX MNXR71097.
- UDP-N-acetyl-alpha-D-glucosamine(2-) <-> UDP-N-acetyl-D-galactosamine(2-) in the cytosol. UDP-N-Acetylglucosamine 4-Epimerase (EC 5.1.3.7), no gene assigned. MetaNetX MNXR55978.
- Phosphoenolpyruvate + UDP-N-acetyl-alpha-D-glucosamine(2-) <-> phosphate + UDP-N-acetyl-3-O-(1-carboxyvinyl)-D-glucosamine in the cytosol. UDP-N-acetylglucosamine 1-carboxyvinyltransferase (EC 2.5.1.7), encoded by BN3906_RS08130. MetaNetX MNXR55980.
- UDP-D-galactose(2-) -> UDP-D-galacto-1,4-furanose in the cytosol. UDPgalactopyranose mutase (EC 5.4.99.9), encoded by BN3906_RS06755. MetaNetX MNXR55999.

Genes: BN3906_RS03045, BN3906_RS08130, BN3906_RS01895, BN3906_RS06755